Organism: Tangfeifania diversioriginum. Proteins placed by automatic annotation (unreviewed entries).

Other members. Genes: lspA (SAMN05444280_101183, A0A1M6AFB6)

Pathway: lipoprotein biosynthesis (signal peptide cleavage) (protein modification) in Tangfeifania diversioriginum.
